One subsystem of Xam_BiGG_full_media (davidoctaviobotero/Xpm_metabolic_model), a genome-scale metabolic model of Xanthomonas phaseoli pv. manihotis str. CIO151: 5 reactions and 7 genes.
The model file names no subsystems; reactions are grouped by the subsystem or pathway that their identifiers have in BiGG, VMH, KEGG or MetaCyc, so a group may be only a fragment of its pathway.

reaction | equation | compartment | EC | gene rule | PMID
2-hydroxy-3-keto-5-methylthiopentenyl-1-phosphate phosphatase | H2O + 2h3kmtp -> Phosphate + 12dmpo | cytosol | 3.1.3.77, 3.1.3.87 | 1185660.4.peg.1883 | -
Acireductone dioxygenase | O2 + 12dmpo -> 4-Methylthio-2-oxobutanoate + Formate + 2 H+ | cytosol | 1.13.11.54 | 1185660.4.peg.1884 | -
Homoserine O trans acetylase | L-Homoserine + Acetyl-CoA -> CoA + O Acetyl L homoserine C6H11NO4 | cytosol | 2.3.1.31 | 1185660.4.peg.2761 or 1185660.4.peg.1988 or 1185660.4.peg.2762 | -
Methionine adenosyltransferase, mitochondria | H2O + ATP C10H12N5O13P3 + L-Methionine -> Diphosphate + S-Adenosyl-L-methionine + Phosphate | cytosol | 2.5.1.6 | 1185660.4.peg.859 | -
L-methionine-S-oxide reductase | H2O + Oxidized thioredoxin + L-Methionine <-> Reduced thioredoxin + L-Methionine Sulfoxide | cytosol | 1.8.4.13, 1.8.4.14 | 1185660.4.peg.930 | -

Genes: 1185660.4.peg.1883, 1185660.4.peg.1884, 1185660.4.peg.2761, 1185660.4.peg.1988, 1185660.4.peg.2762, 1185660.4.peg.859, 1185660.4.peg.930

Subsystem: Methionine Metabolism